Glycerolipid metabolism in Daphnia magna

Class: Lipid metabolism. Proteins placed by automatic annotation (unreviewed entries).

Member: diacylglycerol kinase (ATP) (EC 2.7.1.107); ceramide kinase (EC 2.7.1.138); acylglycerol kinase (EC 2.7.1.94). Genes: APZ42_011427 (A0A162SNM7)
  1,2-di-(9Z-octadecenoyl)-sn-glycerol + ATP = 1,2-di-(9Z-octadecenoyl)-sn-glycero-3-phosphate + ADP + H(+) [RHEA:40327]
  a 1,2-diacyl-sn-glycerol + ATP = a 1,2-diacyl-sn-glycero-3-phosphate + ADP + H(+) [RHEA:10272]
  a 1-acyl-sn-glycerol + ATP = a 1-acyl-sn-glycero-3-phosphate + ADP + H(+) [RHEA:33747]
  1-(5Z,8Z,11Z,14Z-eicosatetraenoyl)-sn-glycerol + ATP = 1-(5Z,8Z,11Z,14Z-eicosatetraenoyl)-sn-glycero-3-phosphate + ADP + H(+) [RHEA:43328]
  1-(9Z-octadecenoyl)-sn-glycerol + ATP = 1-(9Z-octadecenoyl)-sn-glycero-3-phosphate + ADP + H(+) [RHEA:41079]
  an N-acylsphing-4-enine + ATP = an N-acylsphing-4-enine 1-phosphate + ADP + H(+) [RHEA:17929]
  a 2-acylglycerol + ATP = a 2-acyl-sn-glycerol 3-phosphate + ADP + H(+) [RHEA:39847]
  1-hexadecanoyl-sn-glycerol + ATP = 1-hexadecanoyl-sn-glycero-3-phosphate + ADP + H(+) [RHEA:43308]
  N-(hexanoyl)sphing-4-enine + ATP = N-hexanoylsphing-4-enine 1-phosphate + ADP + H(+) [RHEA:43312]
  2-(5Z,8Z,11Z,14Z-eicosatetraenoyl)-glycerol + ATP = 2-(5Z,8Z,11Z,14Z-eicosatetraenoyl)-sn-glycero-3-phosphate + ADP + H(+) [RHEA:43316]
  a monoacylglycerol + ATP = a monoacyl-sn-glycero-3-phosphate + ADP + H(+) [RHEA:19293]
